# autosomal recessive nonsyndromic deafness 77

Organism: Mus musculus
Source: Rat Genome Database disease ontology annotations
Evidence codes: ISO sequence orthology

An autosomal recessive nonsyndromic deafness that is characterized by postlingual onset with moderate to profound, progressive hearing loss and has material basis in mutation in the LOXHD1 gene on chromosome 18q21.

Genes annotated directly (1):
- Loxhd1 (lipoxygenase homology domains 1): ISO from CTD; ISO from OMIM; ISO from ClinVar PMID:16199547

Identifier: DOID:0110525
Synonyms: autosomal recessive deafness 77; autosomal recessive deafness type 77; AUTOSOMAL RECESSIVE NONSYNDROMIC HEARING LOSS 77; DFNB77
Parent terms: is a autosomal recessive nonsyndromic deafness
